Tricarboxylic acid cycle in Streptomyces spongiae

Class: Carbohydrate metabolism. Proteins placed by automatic annotation (unreviewed entries).

Sub-pathway: isocitrate from oxaloacetate
Step 1 of 2: citrate synthase (unknown stereospecificity) (EC 2.3.3.16); citrate (Si)-synthase (EC 2.3.3.1). Genes: FNH08_04555 (A0A5N8XAP7), FNH08_31065 (A0A5N8XPT6)
  oxaloacetate + acetyl-CoA + H2O = citrate + CoA + H(+) [RHEA:16845]
Step 2 of 2: aconitate hydratase (EC 4.2.1.3). Genes: acnA (FNH08_16215, A0A5N8XGP5)
  citrate = D-threo-isocitrate [RHEA:10336]

Sub-pathway: succinyl-CoA from 2-oxoglutarate (dehydrogenase route)
Step 1 of 1: dihydrolipoyllysine-residue succinyltransferase (EC 2.3.1.61); oxoglutarate dehydrogenase (succinyl-transferring) (EC 1.2.4.2); 2-oxoglutarate decarboxylase (EC 4.1.1.71); 2-hydroxy-3-oxoadipate synthase (EC 2.2.1.5). Genes: FNH08_33135 (A0A5N8XT70)
  N(6)-[(R)-dihydrolipoyl]-L-lysyl-[protein] + succinyl-CoA = N(6)-[(R)-S(8)-succinyldihydrolipoyl]-L-lysyl-[protein] + CoA [RHEA:15213]
  N(6)-[(R)-lipoyl]-L-lysyl-[protein] + 2-oxoglutarate + H(+) = N(6)-[(R)-S(8)-succinyldihydrolipoyl]-L-lysyl-[protein] + CO2 [RHEA:12188]
  2-oxoglutarate + H(+) = succinate semialdehyde + CO2 [RHEA:10524]
  glyoxylate + 2-oxoglutarate + H(+) = 2-hydroxy-3-oxoadipate + CO2 [RHEA:14341]

Sub-pathway: succinate from succinyl-CoA (ligase route)
Step 1 of 1: succinate--CoA ligase (ADP-forming) (EC 6.2.1.5); succinate--CoA ligase (GDP-forming) (EC 6.2.1.4). Genes: sucD (FNH08_39110, A0A5N8XU85), sucC (FNH08_39105, A0A5N8XU90), sucC (FNH08_41230, A0A5N8XVE3), sucD (FNH08_41225, A0A5N8XVI9)
  succinate + ATP + CoA = succinyl-CoA + ADP + phosphate [RHEA:17661]
  GTP + succinate + CoA = succinyl-CoA + GDP + phosphate [RHEA:22120]

Sub-pathway: fumarate from succinate (eukaryal route)
Step 1 of 1: succinate dehydrogenase (EC 1.3.5.1). Genes: FNH08_37540 (A0A5N8XTD4)
  a quinone + succinate = fumarate + a quinol [RHEA:40523]

Sub-pathway: (S)-malate from fumarate
Step 1 of 1: fumarate hydratase (EC 4.2.1.2). Genes: fumC (FNH08_43640, A0A5N8XWR8)
  (S)-malate = fumarate + H2O [RHEA:12460]

Not placed at a step:
Other members. Genes: FNH08_04550 (A0A5N8XBF2), FNH08_39720 (A0A5N8XUM4)
